IMP biosynthesis via salvage pathway in Aspergillus welwitschiae

Class: Purine metabolism. Proteins placed by automatic annotation (unreviewed entries).

Other members. Genes: BDQ94DRAFT_87824 (A0A3F3PQE6)
